FAD biosynthesis in Campylorhamphus procurvoides

Class: Cofactor biosynthesis. Proteins placed by automatic annotation (unreviewed entries).

Sub-pathway: FAD from FMN
Step 1 of 1: FAD synthase (EC 2.7.7.2). Genes: Flad1 (CAMPRO_R06987, A0A851N0Z4)
  FMN + ATP + H(+) = FAD + diphosphate [RHEA:17237]
